Riboflavin biosynthesis in Stenotrophomonas acidaminiphila

Class: Cofactor biosynthesis. Proteins placed by automatic annotation (unreviewed entries).

Sub-pathway: 2-hydroxy-3-oxobutyl phosphate from D-ribulose 5-phosphate
Step 1 of 1: 3,4-dihydroxy-2-butanone-4-phosphate synthase (EC 4.1.99.12). Genes: ribB (AOT14_30170, A0A0R0DQ32)
  D-ribulose 5-phosphate = (2S)-2-hydroxy-3-oxobutyl phosphate + formate + H(+) [RHEA:18457]

Sub-pathway: 5-amino-6-(D-ribitylamino)uracil from GTP
Step 1 of 4: GTP cyclohydrolase II (EC 3.5.4.25). Genes: ribA (AOT14_01670, A0A0S1AUZ9)
  GTP + 4 H2O = 2,5-diamino-6-hydroxy-4-(5-phosphoribosylamino)-pyrimidine + formate + 2 phosphate + 3 H(+) [RHEA:23704]
Step 2 of 4: diaminohydroxyphosphoribosylaminopyrimidine deaminase (EC 3.5.4.26); 5-amino-6-(5-phosphoribosylamino)uracil reductase (EC 1.1.1.193). Genes: AOT14_30190 (A0A0S1B2W4)
  2,5-diamino-6-hydroxy-4-(5-phosphoribosylamino)-pyrimidine + H2O + H(+) = 5-amino-6-(5-phospho-D-ribosylamino)uracil + NH4(+) [RHEA:21868]
  5-amino-6-(5-phospho-D-ribitylamino)uracil + NADP(+) = 5-amino-6-(5-phospho-D-ribosylamino)uracil + NADPH + H(+) [RHEA:17845]

Sub-pathway: riboflavin from 2-hydroxy-3-oxobutyl phosphate and 5-amino-6-(D-ribitylamino)uracil
Step 1 of 2: 6,7-dimethyl-8-ribityllumazine synthase (EC 2.5.1.78). Genes: ribH (AOT14_30160, A0A0S1B326)
  (2S)-2-hydroxy-3-oxobutyl phosphate + 5-amino-6-(D-ribitylamino)uracil = 6,7-dimethyl-8-(1-D-ribityl)lumazine + phosphate + 2 H2O + H(+) [RHEA:26152]
